Nitrotoluene degradation - Collimonas arenae
KEGG pathway care00633
Organism: Collimonas arenae (Prokaryotes > Bacteria > Betaproteobacteria > Collimonas)
Derived from the reference map by orthology, which does not show that the pathway is active here.
Class: Metabolism > Xenobiotics biodegradation and metabolism

Reactions
  Trinitrotoluene => 4-Hydroxylamino-2,6-dinitrotoluene. Trinitrotoluene + 2 NADPH + 2 H+ <=> 4-Hydroxylamino-2,6-dinitrotoluene + 2 NADP+ + H2O (R08014, EC 1.-.-.-). Catalysed by N-ethylmaleimide reductase: LT85_2008, LT85_0244.
  Trinitrotoluene => 4-Hydroxylamino-2,6-dinitrotoluene. Trinitrotoluene + 2 NADH + 2 H+ <=> 4-Hydroxylamino-2,6-dinitrotoluene + 2 NAD+ + H2O (R08017, EC 1.-.-.-). Catalysed by N-ethylmaleimide reductase: LT85_2008, LT85_0244.
  Trinitrotoluene => 2-Hydroxylamino-4,6-dinitrotoluene. Trinitrotoluene + 2 NADH + 2 H+ <=> 2-Hydroxylamino-4,6-dinitrotoluene + 2 NAD+ + H2O (R08042, EC 1.-.-.-). Catalysed by N-ethylmaleimide reductase: LT85_2008, LT85_0244.

Compounds on the reference map, across all species
4-Cresol; (S)-Methylmalonate semialdehyde; 2,4-Dinitrotoluene; 2,4-Diaminotoluene; Trinitrotoluene; 4-Hydroxylamino-2,6-dinitrotoluene; 2-Hydroxylamino-4,6-dinitrotoluene; 4-Amino-2,6-dinitrotoluene; 2-Amino-4,6-dinitrotoluene; 2,4-Diamino-6-nitrotoluene; 2,6-Diamino-4-nitrotoluene; 2-Amino-4-nitrotoluene; 2,4-Diamino-6-hydroxylaminotoluene; 2,4,6-Triaminotoluene; 2,4,6-Trihydroxytoluene; 2,4-Dihydroxylamino-6-nitrotoluene; 4-Amino-2-hydroxylamino-6-nitrotoluene; 4,4',6,6'-Tetranitro-2,2'-azoxytoluene; 2,4',6,6'-Tetranitro-2',4-azoxytoluene; 2,2',6,6'-Tetranitro-4,4'-azoxytoluene; 2-Amino-5-hydroxyl-4-hydroxylamino-6-nitrotoluene; 4-Acetamido-2-amino-6-nitrotoluene; 4-Methyl-5-nitrocatechol; 2-Hydroxy-5-methylquinone; 2,4,5-Trihydroxytoluene; cis,cis-2,4-Dihydroxy-5-methyl-6-oxo-2,4-hexadienoate; 4-Amino-2-nitrotoluene

Related pathways
  Valine, leucine and isoleucine degradation; Toluene degradation
